Organism: Rhodococcus (subgen. Prescottella) agglutinans. Proteins placed by automatic annotation (unreviewed entries).

Sub-pathway: L-threonine from L-aspartate
Step 1 of 5: aspartate kinase (EC 2.7.2.4). Genes: EGT67_16585 (A0A438BC04)
  L-aspartate + ATP = 4-phospho-L-aspartate + ADP [RHEA:23776]
Step 2 of 5: aspartate-semialdehyde dehydrogenase (EC 1.2.1.11). Genes: asd (EGT67_16590, A0A3S3CY52)
  L-aspartate 4-semialdehyde + phosphate + NADP(+) = 4-phospho-L-aspartate + NADPH + H(+) [RHEA:24284]
Step 3 of 5: homoserine dehydrogenase (EC 1.1.1.3). Genes: EGT67_18140 (A0A438BBC6)
  L-homoserine + NAD(+) = L-aspartate 4-semialdehyde + NADH + H(+) [RHEA:15757]
  L-homoserine + NADP(+) = L-aspartate 4-semialdehyde + NADPH + H(+) [RHEA:15761]
Step 4 of 5: homoserine kinase (EC 2.7.1.39). Genes: thrB (EGT67_18150, A0A3S3AMM7)
  L-homoserine + ATP = O-phospho-L-homoserine + ADP + H(+) [RHEA:13985]
Step 5 of 5: threonine synthase (EC 4.2.3.1). Genes: EGT67_18145 (A0A438BBJ7)
  O-phospho-L-homoserine + H2O = L-threonine + phosphate [RHEA:10840]

Pathway: L-threonine biosynthesis (amino-acid biosynthesis) in Rhodococcus (subgen. Prescottella) agglutinans.
